A KEGG organism pathway
Organism: Takifugu flavidus (sansaifugu) (Eukaryotes > Animals > Fishes > other Teleostei)
Derived from the reference map by orthology, which does not show that the pathway is active here.

## Reaction sequence 1 (genes listed for only part of it)
1. Heparan sulfate <=> (GlcA)2 (GlcN)1 (GlcNAc)1 (LIdoA)1 (S)4. Heparan sulfate + H2O <=> Heparan sulfate + G13034 (R07811, EC 3.2.1.166, 3.2.1.-). Catalysed by heparanase: hpse (130517022); heparanase 2: hpse2 (130533811).
2. (GlcA)2 (GlcN)1 (GlcNAc)1 (LIdoA)1 (S)4 => (GlcA)2 (GlcN)1 (GlcNAc)1 (LIdoA)1 (S)3. G13034 + H2O <=> G13035 + Sulfate (R07812, EC 3.1.6.13). Catalysed by iduronate 2-sulfatase: ids (130531025).
3. (GlcA)2 (GlcN)1 (GlcNAc)1 (LIdoA)1 (S)3 => (GlcA)2 (GlcN)1 (GlcNAc)1 (S)3. G13035 + H2O <=> G13036 + L-Iduronic acid (R07813, EC 3.2.1.76). Catalysed by L-iduronidase: idua (130525968).
4. (GlcA)2 (GlcN)1 (GlcNAc)1 (S)3 => (GlcA)2 (GlcN)1 (GlcNAc)1 (S)2. G13036 + H2O <=> G13037 + Sulfate (R07814, EC 3.10.1.1). Catalysed by N-sulfoglucosamine sulfohydrolase: sgsh (130527688).
5. (GlcA)2 (GlcN)1 (GlcNAc)1 (S)2 => (GlcA)2 (GlcNAc)2 (S)2. Acetyl-CoA + G13037 <=> CoA + G13038 (R07815, EC 2.3.1.78). Catalysed by heparan-alpha-glucosaminide N-acetyltransferase: hgsnat (130527306), si:dkey-192p21.6 (130534088).
6. (GlcA)2 (GlcNAc)2 (S)2 => (GlcA)2 (GlcNAc)1 (S)2. G13038 + H2O <=> G13039 + N-Acetyl-D-glucosamine (R07816, EC 3.2.1.50). Catalysed by alpha-N-acetylglucosaminidase: naglu (130526185).
7. (GlcA)2 (GlcNAc)1 (S)2 => (GlcA)2 (GlcNAc)1 (S)1. Reaction R07817. No gene is listed for this step.
8. (GlcA)2 (GlcNAc)1 (S)1 => (GlcA)1 (GlcNAc)1 (S)1. G13040 + H2O <=> G09660 + D-Glucuronate (R07818, EC 3.2.1.31). Catalysed by beta-glucuronidase: gusb (130537998).
9. (GlcA)1 (GlcNAc)1 (S)1 => (GlcA)1 (GlcNAc)1. G09660 + H2O <=> G02632 + Sulfate (R07819, EC 3.1.6.14). Catalysed by N-acetylglucosamine-6-sulfatase: gnsb (130517221), gnsa (130519216).

## Reaction sequence 2 (genes listed for only part of it)
1. Keratan sulfate => (Gal)2 (GlcNAc)2 (S)3. Reaction R07805. No gene is listed for this step.
2. (Gal)2 (GlcNAc)2 (S)3 => (Gal)2 (GlcNAc)2 (S)2. G01945 + H2O <=> G01977 + Sulfate (R07806, EC 3.1.6.4). Catalysed by N-acetylgalactosamine-6-sulfatase: galns (130521832).
3. (Gal)2 (GlcNAc)2 (S)2 => (Gal)1 (GlcNAc)2 (S)2. G01977 + H2O <=> G13073 + D-Galactose (R07807, EC 3.2.1.23). Catalysed by beta-galactosidase: glb1 (130527061).
4. (Gal)1 (GlcNAc)2 (S)2 => (Gal)1 (GlcNAc)2 (S)1. G13073 + H2O <=> G13074 + Sulfate (R07808, EC 3.1.6.14). Catalysed by N-acetylglucosamine-6-sulfatase: gnsb, gnsa.
5. (Gal)1 (GlcNAc)2 (S)1 => (Gal)1 (GlcNAc)1 (S)1. G13074 + H2O <=> G01391 + N-Acetyl-D-glucosamine (R07809, EC 3.2.1.52). Catalysed by hexosaminidase: hexb (130517703).
  Alternative to steps 4-5: (Gal)1 (GlcNAc)2 (S)2 => (Gal)1 (GlcNAc)1 (S)1. G13073 + H2O <=> G01391 + N-Acetyl-D-glucosamine 6-sulfate (R07810, EC 3.2.1.52). Catalysed by hexosaminidase: hexb.

## Reaction sequence 3 (genes listed for only part of it)
1. Dermatan sulfate => (GalNAc)2 (GlcA)1 (LIdoA)1 (S)3. Reaction R07820. No gene is listed for this step.
2. (GalNAc)2 (GlcA)1 (LIdoA)1 (S)3 => (GalNAc)2 (GlcA)1 (LIdoA)1 (S)2. G13041 + H2O <=> G13042 + Sulfate (R07821, EC 3.1.6.13). Catalysed by iduronate 2-sulfatase: ids.
3. (GalNAc)2 (GlcA)1 (LIdoA)1 (S)2 => (GalNAc)2 (GlcA)1 (S)2. G13042 + H2O <=> G12336 + L-Iduronic acid (R07822, EC 3.2.1.76). Catalysed by L-iduronidase: idua.
4. (GalNAc)2 (GlcA)1 (S)2 => (GalNAc)2 (GlcA)1 (S)1. G12336 + H2O <=> G13043 + Sulfate (R07823, EC 3.1.6.12). Catalysed by arylsulfatase B: arsb (130517449).
5. (GalNAc)2 (GlcA)1 (S)1 => DWA-2. G13043 + H2O <=> DWA-2 + N-Acetylgalactosamine (R07824, EC 3.2.1.35). Catalysed by hyaluronoglucosaminidase: hyal2a (130523803), hyal1 (130523804), hyal2b (130524155), hyal3 (130529593), si:dkey-72l14.3 (130530146), hyal4 (130536188), spam1 (130536189), hyal6 (130536915).

## Further reactions
  (GalNAc)2 (GlcA)1 (S)2 => DWA-2. G12336 + H2O <=> DWA-2 + N-Acetylgalactosamine 4-sulfate (R07825, EC 3.2.1.35). Catalysed by hyaluronoglucosaminidase: hyal2a, hyal1, hyal2b, hyal3, si:dkey-72l14.3, hyal4, spam1, hyal6.
  Hyaluronic acid => (GlcA)2 (GlcNAc)2. Hyaluronic acid + H2O <=> Hyaluronic acid + G00526 (R10905, EC 3.2.1.35). Catalysed by hyaluronoglucosaminidase: hyal2a, hyal1, hyal2b, hyal3, si:dkey-72l14.3, hyal4, spam1, hyal6.
  (GlcA)2 (GlcNAc)2 => (GlcA)1 (GlcNAc)2. G00526 + H2O <=> G00711 + D-Glucuronate (R10830, EC 3.2.1.31). Catalysed by beta-glucuronidase: gusb.

This pathway is Glycosaminoglycan degradation - Takifugu flavidus (sansaifugu).
KEGG pathway tfs00531
Class: Metabolism > Glycan biosynthesis and metabolism

## Modules complete in this genome
  Dermatan sulfate degradation (M00076)
  Chondroitin sulfate degradation (M00077)
  Heparan sulfate degradation (M00078)
  Keratan sulfate degradation (M00079)
